Peptidyl-diphthamide biosynthesis in Branchiostoma lanceolatum

Class: Protein modification. Proteins placed by automatic annotation (unreviewed entries).

Member: diphthine--ammonia ligase (EC 6.3.1.14). Genes: DPH6 (BLAG_LOCUS17946, A0A8J9ZT92)
  diphthine-[translation elongation factor 2] + NH4(+) + ATP = diphthamide-[translation elongation factor 2] + AMP + diphosphate + H(+) [RHEA:19753]
Member: 2-(3-amino-3-carboxypropyl)histidine synthase (EC 2.5.1.108). Genes: DPH1 (BLAG_LOCUS1387, A0A8J9V9Z4)
  L-histidyl-[translation elongation factor 2] + S-adenosyl-L-methionine = 2-[(3S)-amino-3-carboxypropyl]-L-histidyl-[translation elongation factor 2] + S-methyl-5'-thioadenosine + H(+) [RHEA:36783]
Member: diphthine methyl ester synthase (EC 2.1.1.314). Genes: DPH5 (BLAG_LOCUS6577, A0A8J9YXX9)
  2-[(3S)-amino-3-carboxypropyl]-L-histidyl-[translation elongation factor 2] + 4 S-adenosyl-L-methionine = diphthine methyl ester-[translation elongation factor 2] + 4 S-adenosyl-L-homocysteine + 3 H(+) [RHEA:42652]
Other members. Genes: DPH2 (BLAG_LOCUS6420, A0A8K0E962)
